Organism: Bifidobacterium margollesii. Proteins placed by automatic annotation (unreviewed entries).

Sub-pathway: acetyl-CoA from acetate
Step 1 of 2: acetate kinase (EC 2.7.2.1). Genes: ackA (Uis1B_2091, A0A2N5J794)
  acetate + ATP = acetyl phosphate + ADP [RHEA:11352]

Pathway: acetyl-CoA biosynthesis (metabolic intermediate biosynthesis) in Bifidobacterium margollesii.
